Phenylacetate degradation in Acidovorax soli

Class: Aromatic compound metabolism. Proteins placed by automatic annotation (unreviewed entries).

Member: phenylacetate--CoA ligase (EC 6.2.1.30). Genes: HNP48_004114 (A0A7X0UAM7)
  2-phenylacetate + ATP + CoA = phenylacetyl-CoA + AMP + diphosphate [RHEA:20956]
